# Cell cycle organisation > cytokinesis > phragmoplast microtubule organization > microtubule plus-end-tracking protein (EB1)

Organism: Lupinus albus
Source: MapMan bin assignment (PLAZA 5.0)

Genes assigned to this bin (8):
Lalb_Chr05g0213441 Lalb_Chr07g0177961 Lalb_Chr05g0226321 Lalb_Chr11g0071621 Lalb_Chr09g0323381 Lalb_Chr12g0196821 Lalb_Chr23g0273841 Lalb_Chr16g0378721

Identifier: 13.4.3.1
Parent bin: Cell cycle organisation > cytokinesis > phragmoplast microtubule organization
